Post NMDA receptor activation events

Organism: Sus scrofa
Source: Reactome R-SSC-438064

Inferred computationally, by protein orthology, from the curated human pathway; names of forms and residue numbers follow that pathway's proteins.

Evidence (PubMed): 18616423, 22325859

Parent pathway: Activation of NMDA receptors and postsynaptic events
Child pathways:
- CREB1 phosphorylation through the activation of Adenylate Cyclase
- CREB1 phosphorylation through NMDA receptor-mediated activation of RAS signaling

Members (sub-pathways included) (9): CREB1, PRKACA, PRKAR1A, PRKAR1B, PRKAR2A, PRKAR2B, RPS6KA1, RPS6KA2, RPS6KA6